Dimethylallyl diphosphate biosynthesis in Trichophyton soudanense CBS 452.61

Class: Isoprenoid biosynthesis. Proteins placed by automatic annotation (unreviewed entries).

Sub-pathway: dimethylallyl diphosphate from isopentenyl diphosphate
Step 1 of 1: isopentenyl-diphosphate Delta-isomerase (EC 5.3.3.2). Genes: H105_06456 (A0A022XLD5)
  isopentenyl diphosphate = dimethylallyl diphosphate [RHEA:23284]
